# Cellular respiration > oxidative phosphorylation > ATP synthase complex > membrane MF0 subcomplex

Organism: Musa acuminata
Source: MapMan bin assignment (PLAZA 5.0)

Cellular respiration > oxidative phosphorylation > ATP synthase complex > membrane MF0 subcomplex > subunit a (1):
mito3_g00080

Cellular respiration > oxidative phosphorylation > ATP synthase complex > membrane MF0 subcomplex > subunit b (1):
Ma00_g04020

Cellular respiration > oxidative phosphorylation > ATP synthase complex > membrane MF0 subcomplex > subunit c (1):
mito3_g00190

Cellular respiration > oxidative phosphorylation > ATP synthase complex > membrane MF0 subcomplex > subunit d (2):
Ma07_g09600, Ma10_g27270

Cellular respiration > oxidative phosphorylation > ATP synthase complex > membrane MF0 subcomplex > subunit g (6):
Ma01_g07270, Ma02_g11150, Ma05_g08920, Ma06_g23250, Ma06_g28290, Ma09_g05710

Cellular respiration > oxidative phosphorylation > ATP synthase complex > membrane MF0 subcomplex > subunit A6L (1):
mito9_g00040

Cellular respiration > oxidative phosphorylation > ATP synthase complex > membrane MF0 subcomplex > subunit ATP6 (1):
Ma02_g20920

Identifier: 2.4.6.1
Parent bin: Cellular respiration > oxidative phosphorylation > ATP synthase complex
Child terms with annotated genes: Cellular respiration > oxidative phosphorylation > ATP synthase complex > membrane MF0 subcomplex > subunit a (1); Cellular respiration > oxidative phosphorylation > ATP synthase complex > membrane MF0 subcomplex > subunit b (1); Cellular respiration > oxidative phosphorylation > ATP synthase complex > membrane MF0 subcomplex > subunit c (1); Cellular respiration > oxidative phosphorylation > ATP synthase complex > membrane MF0 subcomplex > subunit d (2); Cellular respiration > oxidative phosphorylation > ATP synthase complex > membrane MF0 subcomplex > subunit g (6); Cellular respiration > oxidative phosphorylation > ATP synthase complex > membrane MF0 subcomplex > subunit A6L (1); Cellular respiration > oxidative phosphorylation > ATP synthase complex > membrane MF0 subcomplex > subunit ATP6 (1)
